Alanine, aspartate and glutamate metabolism - Rufibacter radiotolerans
KEGG pathway ruf00250
Organism: Rufibacter radiotolerans (Prokaryotes > Bacteria > Bacteroidota > Rufibacter)
The steps and any description are KEGG's general ones. This genome's genes are matched to them by orthology.
Only part of this genome's gene assignments is listed here.
Class: Metabolism > Amino acid metabolism

[Reactions]
- Succinate semialdehyde => Succinate. Succinate semialdehyde + NAD+ + H2O <=> Succinate + NADH + H+ (R00713, EC 1.2.1.16). Catalysed by succinate-semialdehyde dehydrogenase / glutarate-semialdehyde dehydrogenase: TH63_09985.
- Succinate semialdehyde => Succinate. Succinate semialdehyde + NADP+ + H2O <=> Succinate + NADPH + H+ (R00714, EC 1.2.1.16, 1.2.1.79). Catalysed by succinate-semialdehyde dehydrogenase / glutarate-semialdehyde dehydrogenase: TH63_09985.
- L-Glutamate <=> Ammonia + 2-Oxoglutarate. L-Glutamate + NAD+ + H2O <=> 2-Oxoglutarate + Ammonia + NADH + H+ (R00243, EC 1.4.1.3). Catalysed by glutamate dehydrogenase (NAD(P)+): TH63_16915, TH63_17645.
- L-Glutamate <=> Ammonia + 2-Oxoglutarate. L-Glutamate + NADP+ + H2O <=> 2-Oxoglutarate + Ammonia + NADPH + H+ (R00248, EC 1.4.1.13, 1.4.1.3). Catalysed by glutamate dehydrogenase (NAD(P)+): TH63_16915, TH63_17645; glutamate synthase (NADPH) large chain: TH63_04225; glutamate synthase (NADPH) small chain: gltD (TH63_04220).
- L-Glutamine + 2-Oxoglutarate => L-Glutamate. 2 L-Glutamate + NADP+ <=> L-Glutamine + 2-Oxoglutarate + NADPH + H+ (R00114, EC 1.4.1.13). Catalysed by glutamate synthase (NADPH) large chain: TH63_04225; glutamate synthase (NADPH) small chain: gltD.
- L-Glutamate => L-Glutamine. ATP + L-Glutamate + Ammonia <=> ADP + Orthophosphate + L-Glutamine (R00253, EC 6.3.1.2). Catalysed by glutamine synthetase: TH63_06890.
- L-Glutamine => Ammonia + L-Glutamate. L-Glutamine + H2O <=> L-Glutamate + Ammonia (R00256, EC 6.3.5.5). Catalysed by carbamoyl-phosphate synthase large subunit: TH63_16735; carbamoyl-phosphate synthase small subunit: TH63_01240.
- L-Glutamine => Carbamoyl phosphate. 2 ATP + L-Glutamine + HCO3- + H2O <=> 2 ADP + Orthophosphate + L-Glutamate + Carbamoyl phosphate (R00575, EC 6.3.5.5). Catalysed by carbamoyl-phosphate synthase large subunit: TH63_16735; carbamoyl-phosphate synthase small subunit: TH63_01240.
- 2-Oxoglutaramate => 2-Oxoglutarate. 2-Oxoglutaramate + H2O <=> 2-Oxoglutarate + Ammonia (R00269, EC 3.5.1.3). Catalysed by omega-amidase: TH63_15225.
- L-Glutamine => D-Glucosamine 6-phosphate. L-Glutamine + D-Fructose 6-phosphate <=> L-Glutamate + D-Glucosamine 6-phosphate (R00768, EC 2.6.1.16). Catalysed by glutamine---fructose-6-phosphate transaminase (isomerizing): TH63_17460.
- L-Glutamine => 5-Phosphoribosylamine. 5-Phosphoribosylamine + Diphosphate + L-Glutamate <=> L-Glutamine + 5-Phospho-alpha-D-ribose 1-diphosphate + H2O (R01072, EC 2.4.2.14). Catalysed by amidophosphoribosyltransferase: TH63_03420.
- (S)-1-Pyrroline-5-carboxylate <=> L-Glutamate. (S)-1-Pyrroline-5-carboxylate + NAD+ + 2 H2O <=> L-Glutamate + NADH + H+ (R00707, EC 1.2.1.88). Catalysed by 1-pyrroline-5-carboxylate dehydrogenase: TH63_14620.
- (S)-1-Pyrroline-5-carboxylate <=> L-Glutamate. (S)-1-Pyrroline-5-carboxylate + NADP+ + 2 H2O <=> L-Glutamate + NADPH + H+ (R00708, EC 1.2.1.88). Catalysed by 1-pyrroline-5-carboxylate dehydrogenase: TH63_14620.
- L-Alanine <=> Pyruvate. L-Alanine + 2-Oxoglutarate <=> Pyruvate + L-Glutamate (R00258, EC 2.6.1.2). Catalysed by alanine-synthesizing transaminase: TH63_01845.
- Pyruvate => L-Alanine. L-Alanine + NAD+ + H2O <=> Pyruvate + Ammonia + NADH + H+ (R00396, EC 1.4.1.1). Catalysed by alanine dehydrogenase: TH63_08635, TH63_13000.
- 2-Oxosuccinamate => Oxaloacetate. 2-Oxosuccinamate + H2O <=> Oxaloacetate + Ammonia (R00348, EC 3.5.1.3). Catalysed by omega-amidase: TH63_15225.
- L-Aspartate <=> Oxaloacetate. L-Aspartate + 2-Oxoglutarate <=> Oxaloacetate + L-Glutamate (R00355, EC 2.6.1.1). Catalysed by aspartate aminotransferase: TH63_03175, TH63_08505.
- L-Asparagine => L-Aspartate. L-Asparagine + H2O <=> L-Aspartate + Ammonia (R00485, EC 3.5.1.1). Catalysed by L-asparaginase: TH63_08755; L-asparaginase / beta-aspartyl-peptidase: TH63_06655.
- L-Aspartate => Fumarate. L-Aspartate <=> Fumarate + Ammonia (R00490, EC 4.3.1.1). Catalysed by aspartate ammonia-lyase: aspA (TH63_05435).
- L-Aspartate <=> L-Asparagine. ATP + L-Aspartate + L-Glutamine + H2O <=> AMP + Diphosphate + L-Asparagine + L-Glutamate (R00578, EC 6.3.5.4). Catalysed by asparagine synthase (glutamine-hydrolysing): TH63_02695, TH63_02815, asnB (TH63_16645).
- L-Aspartate => N6-(1,2-Dicarboxyethyl)-AMP. GTP + IMP + L-Aspartate <=> GDP + Orthophosphate + N6-(1,2-Dicarboxyethyl)-AMP (R01135, EC 6.3.4.4). Catalysed by adenylosuccinate synthase: TH63_11225.
- N6-(1,2-Dicarboxyethyl)-AMP => Fumarate. N6-(1,2-Dicarboxyethyl)-AMP <=> Fumarate + AMP (R01083, EC 4.3.2.2). Catalysed by adenylosuccinate lyase: TH63_11190.
- L-Aspartate => N-Carbamoyl-L-aspartate. Carbamoyl phosphate + L-Aspartate <=> Orthophosphate + N-Carbamoyl-L-aspartate (R01397, EC 2.1.3.2). Catalysed by aspartate carbamoyltransferase catalytic subunit: TH63_01895.
- L-Aspartate => N-(L-Arginino)succinate. ATP + L-Citrulline + L-Aspartate <=> AMP + Diphosphate + N-(L-Arginino)succinate (R01954, EC 6.3.4.5). Catalysed by argininosuccinate synthase: TH63_01990.
- N-(L-Arginino)succinate => Fumarate. N-(L-Arginino)succinate <=> Fumarate + L-Arginine (R01086, EC 4.3.2.1). Catalysed by argininosuccinate lyase: TH63_01955.
